A0A8I6GI01
Organism: Rattus norvegicus (translated from human by orthology)
Identifier: A0A8I6GI01

Regulation collected from pathway and interaction resources:
1. Grb2 (Growth factor receptor-bound protein 2) acts on A0A8I6GI01 [Adhesome, BioGRID, Cui2007, DOMINO, ELM, HINT, HPRD, InnateDB, IntAct, KEGG, Lit-BM-17, NetPath, REACH, SPIKE, Wang; PMID 10080542, 10212213, 10592173, 10747947, 11432792, 11602579, 11684012, 19380743, 7522233, 7523381, 8041791, 8702859, 8959326, 8978300, 8995399, 9361008, 9362449, 9632781, 9824671, 12577067, 20473329, 21706016, 31585087, 33961781, 8647120, 8943348, 12531430, 7534299, 10973965, 15010462, 15882975, 16371368, 9254654, 9660791, 9804835, 26088100, 30605687, 16189514]
2. Gab1 activates or inhibits A0A8I6GI01 [Adhesome, BioGRID, CancerCellMap, Cui2007, DOMINO, HINT, HPRD, InnateDB, IntAct, KEGG, Lit-BM-17, NetPath, REACH, SPIKE, Wang; PMID 10194437, 10592173, 11027663, 11278704, 11323411, 11453982, 11940581, 12855672, 14665621, 14701753, 15574420, 18577518, 20308328, 9658397, 9804835, 10788507, 8596638, 20473329, 10068651, 10871282, 11134009, 24728074, 14982882, 9632795, 30605687, 17145710, 11779868, 23180781, 23331499]
3. Pdgfrb (Platelet-derived growth factor receptor beta) activates A0A8I6GI01 [BioGRID, CA1, Cui2007, HINT, HPRD, HPRD-phos, IntAct, Li2012, Lit-BM-17, PhosphoNetworks, PhosphoPoint, PhosphoSite, SIGNOR, SPIKE, SignaLink3, Wang, dbPTM, iPTMnet, phosphoELM; PMID 7691811, 7688466, 8226787, 11266449, 12614164, 23922991, 7530043, 8119896, 8538796, 8041791, 12681492, 23397142, 8183548, 11684012, 12522270, 12531430, 12721296, 16094384, 8622870, 8959326, 16189514, 23331499, 17287340, 18083107, 19534553, 19690332]
4. A6I681 activates A0A8I6GI01 [HINT, HPRD, InnateDB, IntAct, KEGG, Lit-BM-17, NetPath, SPIKE, TCRcuration, Wang; PMID 11334882, 15170389, 16253990, 19172738, 19909739, 10068651, 11287610, 11812650, 11027663, 11782427, 21636860, 10391903, 10871282, 12135708, 14982882, 15356145, 10973965, 11572860, 15010462, 18725415, 18950707, 9885561, 17145710, 23109003]
5. Egfr activates A0A8I6GI01 [BioGRID, CancerCellMap, DOMINO, HINT, HPRD, InnateDB, IntAct, KEGG, Lit-BM-17, NetPath, PhosphoPoint, REACH, SIGNOR, SPIKE, Sparser, Wang; PMID 7588774, 7673163, 8197172, 16273093, 16729043, 20473329, 22973453, 28065597, 8959326, 11223155, 14560030, 12270932, 35512704, 9756944, 12577067, 19427850, 30605687]
6. Alk activates A0A8I6GI01 [HPRD, Kinexus, PhosphoSite, Wang, phosphoELM; PMID 12522270, 11684012, 12531430, 12721296, 15710330, 17483340, 18320059, 19223540, 32076487, 34301842, 34692535, 8041791]
7. Sirpa activates or inhibits A0A8I6GI01 [Adhesome, HINT, HPRD, NetPath, SPIKE, SignaLink3, Wang; PMID 11036942, 18233962, 18471880, 9062191, 19299420, 20473329, 33961781, 8943344, 12483539, 18450421, 11779860, 23331499]
8. A6JD04 acts on A0A8I6GI01 [BioGRID, HINT, HPRD, PhosphoPoint, PhosphoSite, SPIKE, Wang; PMID 21996738, 8943348, 8959326, 11684012, 12522270, 12531430, 12721296, 16094384, 8041791, 8622870, 16189514]
9. A6JW94 activates or inhibits A0A8I6GI01 [Adhesome, BioGRID, HINT, HPRD, Lit-BM-17, NetPath, SPIKE, Wang; PMID 10660596, 11781100, 7513703, 7935386, 8505282, 9303488, 9756938, 9535915, 36114179, 11788580]
10. A6IGR5 activates A0A8I6GI01 [Cui2007, HINT, HPRD, IntAct, Lit-BM-17, MPPI, NetPath, SIGNOR, SPIKE, SignaLink3, Wang; PMID 10650943, 29997244, 9632781, 11447289, 11360177, 25159185, 12974390, 16189514, 23331499]
11. A0A8I6AM23 activates A0A8I6GI01 [HPRD, InnateDB, KEGG, Kinexus, NetPath, PhosphoPoint, SIGNOR, SignaLink3, Wang; PMID 11036942, 12403768, 8995399, 12270932, 8790359, 9794795, 21071413, 23331499]
12. Il6st inhibits A0A8I6GI01 [BioGRID, HINT, HPRD, NetPath, SPIKE, Wang; PMID 10946280, 10777583, 9388212, 12403768, 9195977, 12040451, 8978300, 9632795]
13. Ptk2 inhibits A0A8I6GI01 [Adhesome, HPRD, IntAct, PhosphoPoint, SPIKE; PMID 10082579, 10655584, 19698715, 21726809, 7589239, 8986614, 16354697, 16189514]
14. Jak2 (Tyrosine-protein kinase JAK2) activates A0A8I6GI01 [HINT, HPRD, KEGG, Kinexus, NetPath, PhosphoPoint, SIGNOR, SignaLink3, Wang; PMID 8639815, 8995399, 7559603, 8912646, 9794795, 21071413, 23331499]
15. A6JR44 activates A0A8I6GI01 [HINT, IntAct, KEGG-MEDICUS, TCRcuration; PMID 15240681, 28046066, 32064351, 11160222, 15358536, 23109003]
16. Erbb2 activates A0A8I6GI01 [DOMINO, HINT, HPRD, IntAct, Lit-BM-17, PhosphoPoint, SPIKE, Wang; PMID 16273093, 22973453, 28065597, 16729043, 35512704, 9756944]
17. B7SCI8 activates A0A8I6GI01 [BioGRID, Cui2007, HINT, HPRD, LMPID, Lit-BM-17, NetPath, PhosphoPoint, SIGNOR, SPIKE, Wang; PMID 7523381, 9528781, 23416972, 24728074, 22806893]
18. Ctla4 acts on A0A8I6GI01 [HPRD, TCRcuration, Wang; PMID 8638161, 11905831, 15790353, 16107703, 23109003]
19. Igf1r (Insulin-like growth factor 1 receptor) acts on A0A8I6GI01 [HINT, HPRD, IntAct, Lit-BM-17, NetworKIN, PhosphoPoint, Wang; PMID 28065597, 7642582, 8895367, 17570479, 10082579]
20. Insr activates A0A8I6GI01 [Adhesome, BioGRID, HINT, HPRD, IntAct, Li2012, PhosphoPoint, Wang; PMID 7493946, 8135823, 9593725, 9832615, 8895367]
21. Kir3dl1 (Killer cell immunoglobulin-like receptor 3DL1) activates A0A8I6GI01 [InnateDB, KEGG, Lit-BM-17, Wang; PMID 15187115, 18574028, 19828694, 8648092, 9751747]
22. Lepr activates A0A8I6GI01 [HINT, HPRD, Lit-BM-17, NetPath, SIGNOR; PMID 11342028, 9600917, 11018044, 10449753, 11085989]
23. A6H9Q3 acts on A0A8I6GI01 [Adhesome, HPRD, NetPath, REACH, SPIKE, Wang; PMID 9344843, 9632781, 12577067, 30605687]
24. A6HL40 inhibits A0A8I6GI01 [BioGRID, HPRD, NetPath, SPIKE, Wang; PMID 17138568, 12403768, 10777583, 11356008]
25. Abl1 activates A0A8I6GI01 [REACH, SIGNOR, SPIKE, Sparser; PMID 18827006, 20841568, 8195176]
26. Erbb4 acts on A0A8I6GI01 [DOMINO, HINT, PhosphoPoint, SPIKE; PMID 16729043, 22973453, 28065597]
27. Fyn activates A0A8I6GI01 [Adhesome, HPRD, PhosphoPoint, PhosphoSite, SPIKE, Wang, phosphoELM; PMID 10212213, 11157475, 16713569]
28. Kdr activates A0A8I6GI01 [HINT, HPRD, PhosphoPoint, Wang; PMID 16339483, 28065597, 9405464]
29. Met acts on A0A8I6GI01 [HINT, HPRD, IntAct, Lit-BM-17, PhosphoPoint, SPIKE; PMID 18579758, 8662733, 24728074]
30. Src (Proto-oncogene tyrosine-protein kinase Src) acts on A0A8I6GI01 [Adhesome, HINT, HPRD, PhosphoPoint; PMID 14687660, 20308328, 8959326]
31. A0A0G2KAB1 activates A0A8I6GI01 [HPRD, PhosphoPoint, SIGNOR, SPIKE; PMID 16337946, 16611743]
32. A0A8I5ZQ88 acts on A0A8I6GI01 [BioGRID, HINT, HPRD, IntAct, PhosphoPoint; PMID 10655584, 28065597]
33. A6KSF8 activates A0A8I6GI01 [HINT, Wang; PMID 22973453, 28065597]
34. Lck acts on A0A8I6GI01 [HPRD, PhosphoPoint, SPIKE, Wang; PMID 10617656, 16189514]
35. Pik3ca (Phosphatidylinositol 4,5-bisphosphate 3-kinase catalytic subunit alpha isoform) activates A0A8I6GI01 [Adhesome, Wang; PMID 10386953, 7522233]
36. Prkca activates A0A8I6GI01 [Adhesome, HPRD, HPRD-phos, Kinexus, PhosphoPoint, PhosphoSite, SIGNOR, Wang, iPTMnet, phosphoELM; PMID 11781100, 16055440]
37. Ptpn1 (Tyrosine-protein phosphatase non-receptor type 1) acts on A0A8I6GI01 [Adhesome, DEPOD; PMID 8615784, 21123182]
38. Siglecg activates A0A8I6GI01 [InnateDB, KEGG; PMID 11328818, 11733002]
39. Tie1 acts on A0A8I6GI01 [HPRD, PhosphoPoint, SPIKE; PMID 10949653, 16189514]
40. Vav2 inhibits A0A8I6GI01 [Adhesome, NetPath; PMID 10592173, 12577067]
41. Vav3 inhibits A0A8I6GI01 [Adhesome, NetPath; PMID 10592173, 12577067]
42. A0A0G2JV27 activates A0A8I6GI01 [HPRD, Wang; PMID 9485206]
43. A6HDW9 acts on A0A8I6GI01 [HPRD, PhosphoPoint; PMID 15102829]
44. Axl acts on A0A8I6GI01 [HPRD, InnateDB, PhosphoPoint; PMID 15507525]
45. Bcr (Breakpoint cluster region protein) acts on A0A8I6GI01 [HPRD, PhosphoPoint, Wang; PMID 12115002]
46. Chuk acts on A0A8I6GI01 [CancerCellMap, HPRD, NetPath, PhosphoPoint, SPIKE, Wang; PMID 11136824]
47. Fgf2 (Fibroblast growth factor 2) acts on A0A8I6GI01 [REACH, Wang; PMID 33033382]
48. Fgfr2 acts on A0A8I6GI01 [RLIMS-P, Wang; PMID 23420874]
49. Flt1 acts on A0A8I6GI01 [HPRD, PhosphoPoint, Wang; PMID 9600074]
50. Flt3 activates A0A8I6GI01 [SIGNOR; PMID 16684964]
51. Hook1 inhibits A0A8I6GI01 [SIGNOR; PMID 25331952]
52. Il6 (Interleukin-6) activates A0A8I6GI01 [REACH, RLIMS-P, Sparser, Wang; PMID 19187270]
53. Klrc1 activates A0A8I6GI01 [HPRD, Wang; PMID 9485206]
54. Klrc3 activates A0A8I6GI01 [HPRD, Wang; PMID 9485206]
55. Map3k4 acts on A0A8I6GI01 [HPRD, PhosphoPoint; PMID 15601262]
56. Mapk3 (Mitogen-activated protein kinase 3) inhibits (majority of sources) or activates A0A8I6GI01 [HPRD, PhosphoPoint, SPIKE, Wang; PMID 8197172]
57. Ntrk1 (High affinity nerve growth factor receptor) acts on A0A8I6GI01 [HPRD, PhosphoPoint; PMID 9282923]
58. Ntrk2 acts on A0A8I6GI01 [HPRD, PhosphoPoint; PMID 10386953]
59. Pik3cg inhibits A0A8I6GI01 [HPRD, Wang; PMID 10386953]
60. Prkaca inhibits A0A8I6GI01 [PhosphoSite, SIGNOR, Wang, iPTMnet; PMID 25802336]
61. Prkcb (Protein kinase C beta type) acts on A0A8I6GI01 [HPRD, HPRD-phos, Kinexus, PhosphoPoint, PhosphoSite, SIGNOR, iPTMnet, phosphoELM; PMID 11781100]
62. Prkch (Protein kinase C eta type) acts on A0A8I6GI01 [HPRD, HPRD-phos, Kinexus, PhosphoPoint, PhosphoSite, SIGNOR, iPTMnet, phosphoELM; PMID 11781100]
63. Ptk2b (Protein-tyrosine kinase 2-beta) inhibits A0A8I6GI01 [Adhesome, HPRD, Lit-BM-17, NetPath, PhosphoPoint, SPIKE, Wang; PMID 10880513]
64. Ret (Proto-oncogene tyrosine-protein kinase receptor Ret) acts on A0A8I6GI01 [HPRD, PhosphoPoint; PMID 12959980]
65. Tek acts on A0A8I6GI01 [HPRD, PhosphoPoint, Wang; PMID 10521483]
66. Tyk2 activates A0A8I6GI01 [InnateDB, NetPath, Wang; PMID 9794795]
67. Vav1 inhibits A0A8I6GI01 [Adhesome; PMID 10592173]
68. Signalling regulators without a cited paper, each inhibits A0A8I6GI01: A0A023IKG5, A0A8I5ZQ79, A0A8I6AAU0, Cd247, Cd3d, Cd3e, Cd3g, Rhoa [Wang]
69. Signalling regulators without a cited paper, each activates A0A8I6GI01: Bdnf, Cd80, Cd86, Fer, Gata2, Gnb1, Hck, Jak3, Klrd1, Lrpprc, Nrg1, Plau, Prkcd, Prkce, Prkcq, Prkd1, Vegfa [Wang]; Gem [KEGG]; Hat1 [Cui2007, Wang]
70. Signalling regulators without a cited paper, each acts on A0A8I6GI01: Fgfr3 [PhosphoPoint, Wang]
71. Binding partners, no direction known: A0A0G2K920 [HINT, HuRI; PMID 27229929]; A0A8I6GI01 [BioGRID, HINT, NetPath; PMID 9847309, 24935154, 27030275, 27347692, 27362227, 28930683, 29089257, 29214238, 29304282, 30375376, 30375388, 30688459, 30688462, 32064351, 32910655, 32928921, 33722610, 34411482, 34643390, 35310939, 36476046, 36793438, 37774359, 38116446, 9491886, 10449753, 10777583, 10880513, 10973965, 11714803, 11788580, 11812650, 12040451, 12483539, 12577067, 14665621, 15010462, 16371368, 17395158, 18725415, 7523381, 8702859, 9162089, 9254654, 9528781, 9632795, 9660791, 9794795, 9885561]; A0A8I6GJX8 [HINT, HPRD, InnateDB, IntAct, SPIKE, Wang; PMID 10206955, 17947393, 10887109, 17008544, 16189514]; A6HJL6 [Cui2007, Wang]; A6I7I2 [HPRD, IntAct, Lit-BM-17, SPIKE; PMID 16963136]; A6IWQ8 [HPRD, NetPath; PMID 8910607, 11788580]; A6J6G1 [Adhesome, HPRD, NetPath, SPIKE, Wang; PMID 10397152, 10650943, 12577067, 16189514]; A6JAJ1 [HPRD, InnateDB; PMID 10499918, 17138568]; A6JG08 [HPRD, SPIKE, Wang; PMID 11806999, 16189514]; A6JLF6 [HPRD, SPIKE; PMID 9029147, 16189514]; Btla [HPRD, InnateDB; PMID 12796776]; Cat [DOMINO, HPRD, SPIKE; PMID 15556604]; Cav1 [Adhesome, BioGRID, HINT, HPRD, SPIKE; PMID 12176037, 25672415, 24632723, 16189514]; Cbl [Adhesome, HPRD, NetPath, SPIKE; PMID 11157475, 17330819, 18519587]; Cblb [BioGRID, NetPath; PMID 36634415, 12577067]; Ceacam1 [Adhesome, HPRD, SPIKE, Wang; PMID 12108545, 9867848, 16189514]; Crk [Adhesome, Wang; PMID 19380743, 9344843]; Crkl [Adhesome, HPRD, Lit-BM-17, NetPath, SPIKE, Wang; PMID 9344843, 23397142, 9660791]; Cxcr4 [HPRD, Wang; PMID 11157475]; E2f5 [Cui2007, Wang]; F7F4N6 [HINT, IntAct; PMID 27229929, 25416956, 31515488]; Fcgr2b [BioGRID, Wang; PMID 10382761]; Frs3 [HPRD, Wang; PMID 11432792]; Garem1 [NetPath, SPIKE; PMID 19509291]; Il4r [HPRD, NetPath; PMID 11714803]; Inpp5d [Adhesome, BioGRID, HPRD, NetPath, SPIKE, Wang; PMID 9110989]; Itgb3 [Adhesome, Wang; PMID 12791772]; Krt18 [Cui2007, NetPath, Wang; PMID 12577067]; Krt18 [Cui2007, NetPath, Wang; PMID 12577067]; LOC100910497 [HPRD, NetPath, SPIKE, Wang; PMID 10327049, 11812650]
72. Binding partners, no direction known: Lair1 [HPRD, SPIKE; PMID 9285412, 16189514]; Ncoa2 [Cui2007, Wang]; Pecam1 [HINT, HPRD, IntAct, Lit-BM-17; PMID 10350061, 10704309, 9054388, 9312087, 9774457, 10801826]; Pias2 [Cui2007, Wang]; Pik3r2 [NetPath, SPIKE, Wang; PMID 16371368, 18950707, 9632795, 9660791]; Pilra [HPRD, NetPath, SPIKE, Wang; PMID 10327049, 11812650]; Plcg1 [Adhesome, HPRD; PMID 15563458, 9020117]; Ptpn6 [Adhesome, Cui2007, HPRD, Wang; PMID 11812650, 8541543]; Siglech [HINT, HPRD, InnateDB, IntAct, SPIKE, Wang; PMID 10206955, 17947393, 10887109, 17008544, 16189514]; Sit1 [HPRD, NetPath, SPIKE, Wang; PMID 10209036, 11433379, 11491537]; Tnfrsf1a [HPRD, SPIKE; PMID 11786908, 16189514]; Txnip [HINT, Lit-BM-17; PMID 26527736, 26919541]